# Peroxisome - Pectobacterium polonicum
KEGG pathway ppoo04146
Organism: Pectobacterium polonicum (Prokaryotes > Bacteria > Enterobacteria > Pectobacterium)
Genes are placed on KEGG's reference pathway by orthology. The organism may not use every step.
Only part of this genome's gene assignments is listed here.
Class: Cellular Processes > Transport and catabolism

Genes
  icd (LW347_09795): isocitrate dehydrogenase [K00031; EC 1.1.1.42]
  nudC (LW347_01395): NAD+ diphosphatase [K03426; EC 3.6.1.22]
  sodA (LW347_21150): superoxide dismutase, Fe-Mn family [K04564; EC 1.15.1.1]
